(R)-pantothenate biosynthesis in Pseudokineococcus lusitanus

Class: Cofactor biosynthesis. Proteins placed by automatic annotation (unreviewed entries).

Sub-pathway: (R)-pantoate from 3-methyl-2-oxobutanoate
Step 1 of 2: 3-methyl-2-oxobutanoate hydroxymethyltransferase (EC 2.1.2.11). Genes: panB (EDC03_3140, A0A3N1G9J0)
  (6R)-5,10-methylene-5,6,7,8-tetrahydrofolate + 3-methyl-2-oxobutanoate + H2O = 2-dehydropantoate + (6S)-5,6,7,8-tetrahydrofolate [RHEA:11824]

Sub-pathway: beta-alanine from L-aspartate
Step 1 of 1: aspartate 1-decarboxylase (EC 4.1.1.11). Genes: panD (EDC03_0146, A0A3N1HT24)
  L-aspartate + H(+) = beta-alanine + CO2 [RHEA:19497]

Sub-pathway: (R)-pantothenate from (R)-pantoate and beta-alanine
Step 1 of 1: pantoate--beta-alanine ligase (AMP-forming) (EC 6.3.2.1). Genes: panC (EDC03_1918, A0A3N1HLH4)
  (R)-pantoate + beta-alanine + ATP = (R)-pantothenate + AMP + diphosphate + H(+) [RHEA:10912]
